Organism: Homo sapiens
Evidence: text mining, prediction, high-throughput screens or automatic expansion of pathway diagrams; not curated as such by hand

Text-mined or predicted regulation:
- Transcription factors without a cited paper, each regulates transcription of [this gene product]: ASCL1, BCL6, GFI1B, HMGN3, KDM5B, MYNN, SMAD1, SMAD5, ZBED1 [ReMap, DoRothEA confidence D]; CEBPA, CTCF, E2F4, EGR1, ESR1, FOS, FOXA1, GATA3, HNF4A, RUNX1, SPI1, TFAP2C, ZNF263 [PAZAR, DoRothEA confidence D]; TAL1 [HOCOMOCO, PAZAR, DoRothEA confidence C]; TCF3 [ARACNe-GTEx, ReMap, DoRothEA confidence C]; TFAP2A [RegNetwork, TRED, DoRothEA confidence D]

Target: ATP2A3
Identifier: Q93084
Protein name: Sarcoplasmic/endoplasmic reticulum calcium ATPase 3